A KEGG organism pathway
Organism: Brevibacillus sedimenti (Prokaryotes > Bacteria > Bacilli > Brevibacillus)
The steps and any description are KEGG's general ones. This genome's genes are matched to them by orthology.
Only part of this genome's gene assignments is listed here.

Reactions
  1-Acyl-sn-glycerol 3-phosphate => Phosphatidate. Phosphatidate + CoA <=> 1-Acyl-sn-glycerol 3-phosphate + Acyl-CoA (R02241, EC 2.3.1.51). Catalysed by 1-acyl-sn-glycerol-3-phosphate acyltransferase: IRT44_14255.
  Glycerol => sn-Glycerol 3-phosphate. ATP + Glycerol <=> ADP + sn-Glycerol 3-phosphate (R00847, EC 2.7.1.30). Catalysed by glycerol kinase: glpK (IRT44_18145).
  Acyl phosphate + sn-Glycerol 3-phosphate => 1-Acyl-sn-glycerol 3-phosphate. Acyl phosphate + sn-Glycerol 3-phosphate <=> 1-Acyl-sn-glycerol 3-phosphate + Orthophosphate (R12241, EC 2.3.1.275). Catalysed by acyl phosphate:glycerol-3-phosphate acyltransferase: plsY (IRT44_14290).
  1,2-Diacyl-sn-glycerol => Phosphatidate. ATP + 1,2-Diacyl-sn-glycerol <=> ADP + Phosphatidate (R02240, EC 2.7.1.107). Catalysed by diacylglycerol kinase (ATP): IRT44_12515; diacylglycerol kinase (ATP): IRT44_08160.
  1,2-Diacyl-sn-glycerol => 3-D-Glucosyl-1,2-diacylglycerol. UDP-glucose + 1,2-Diacyl-sn-glycerol <=> UDP + 3-D-Glucosyl-1,2-diacylglycerol (R02689, EC 2.4.1.315). Catalysed by processive 1,2-diacylglycerol beta-glucosyltransferase: IRT44_00400, IRT44_06115.
  3-D-Glucosyl-1,2-diacylglycerol => Diglucosyldiacylglycerol. 3-D-Glucosyl-1,2-diacylglycerol + UDP-glucose <=> Diglucosyldiacylglycerol + UDP (R04377, EC 2.4.1.315). Catalysed by processive 1,2-diacylglycerol beta-glucosyltransferase: IRT44_00400, IRT44_06115.
  Diglucosyldiacylglycerol => Glycerophosphoglycoglycerolipid. Phosphatidylglycerol + Diglucosyldiacylglycerol <=> 1,2-Diacyl-sn-glycerol + Glycerophosphoglycoglycerolipid (R05081, EC 2.7.8.20). Catalysed by lipoteichoic acid synthase: IRT44_13015.
  alpha-Kojibiosyldiacylglycerol => Glycerophosphoglycoglycerolipid. Phosphatidylglycerol + alpha-Kojibiosyldiacylglycerol <=> 1,2-Diacyl-sn-glycerol + Glycerophosphoglycoglycerolipid (R10849, EC 2.7.8.20). Catalysed by lipoteichoic acid synthase: IRT44_13015.
  D-Glycerate => 2-Phospho-D-glycerate. D-Glycerate + ATP <=> 2-Phospho-D-glycerate + ADP (R08572, EC 2.7.1.165). Catalysed by glycerate 2-kinase: IRT44_06995.
  Acyl-[acyl-carrier protein] => Acyl phosphate. Acyl-[acyl-carrier protein] + Orthophosphate <=> Acyl phosphate + Acyl-carrier protein (R12240, EC 2.3.1.274). Catalysed by phosphate acyltransferase: plsX (IRT44_17490).

The pathway described above: Glycerolipid metabolism - Brevibacillus sedimenti
KEGG pathway ased00561
Class: Metabolism > Lipid metabolism
